Organism: Micromonospora globispora. Proteins placed by automatic annotation (unreviewed entries).

Sub-pathway: sulfite from sulfate
Step 1 of 3: sulfate adenylyltransferase (EC 2.7.7.4). Genes: cysN (DLJ46_03280, A0A317KF80)
  sulfate + ATP + H(+) = adenosine 5'-phosphosulfate + diphosphate [RHEA:18133]

Pathway: hydrogen sulfide biosynthesis (sulfur metabolism) in Micromonospora globispora.
